Phototransduction - Acinonyx jubatus (cheetah)
KEGG pathway aju04744
Organism: Acinonyx jubatus (cheetah) (Eukaryotes > Animals > Mammals > Carnivora)
Genes are placed on KEGG's reference pathway by orthology. The organism may not use every step.
Class: Organismal Systems > Sensory system

Phototransduction is a biochemical process by which the photoreceptor cells generate electrical signals in response to captured photons. The vertebrate cascade starts with the absorption of photons by the photoreceptive pigments, the rhodopsins, which consist of a membrane embedded chromophore, 11-cis-retinal, and a G-protein-coupled receptor, opsin. The photon isomerizes 11-cis-retinal to all-trans-retinal which induces a structural change that activates the opsin. This triggers hydrolysis of cGMP by activating a transducinphosphodiesterase 6 (PDE6) cascade, which results in closure of the cGMP-gated cation channels (CNG) in the plasma membrane and membrane hyperpolarization. The hyperpolarization of the membrane potential of the photoreceptor cell modulates the release of neurotransmitters to downstream cells. Recovery from light involves the deactivation of the light- activated intermediates: photolyzed rhodopsin is phosphorylated by rhodopsin kinase (RK) and subsequently capped off by arrestin; GTP-binding transducin alpha subunit deactivates through a process that is stimulated by RGS9.

Interactions and regulation (reference wiring, genes placed by orthology):
  Key: -> activation, -| inhibition, => induced expression, =| repressed expression, --- binding, -+- dissociation, ..> indirect effect, -/- lost interaction, ... state change.
  Calcium cation --- GUCA1A/GUCA1C/GUCA1B
  GUCA1A/GUCA1C/GUCA1B -| GUCY2D/GUCY2F/106976443 [GUCY2D_E]
  GUCY2D/GUCY2F/106976443 [GUCY2D_E] -> 3',5'-Cyclic GMP
  RCVRN -| GRK7/GRK1
  RCVRN --- Calcium cation
  Calcium cation --- CALML4 group (CALML4, CALM1, CALM2, CALML6, CALM3, 106988136 [CALM], 106988135 [CALM])
  CALML4 group -| CNGA1/CNGB1
  3',5'-Cyclic GMP --- CNGA1/CNGB1
  RCVRN -+- Calcium cation
  GRK7/GRK1 -| RHO (phosphorylation)
  RHO -> GNAT2 group (GNAT2, GNAT1, GNB1, GNGT1)
  GNAT2 group -> PDE6A/PDE6B/PDE6G
  SAG -| RHO
  RGS9 -| GNAT2 group
  Magnesium cation --- GUCA1A/GUCA1C/GUCA1B
  GUCA1A/GUCA1C/GUCA1B -> GUCY2D/GUCY2F/106976443 [GUCY2D_E]
  RHO --- 11-cis-Retinal
  Retinal --- RHO
  3',5'-Cyclic GMP -+- CNGA1/CNGB1

Genes:
  RHO (106977124): rhodopsin isoform X1 [K04250]
  GRK7 (106981975): rhodopsin kinase GRK7 isoform X1 [K00909; EC 2.7.11.14]
  GRK1 (106986706): rhodopsin kinase GRK1 [K00909; EC 2.7.11.14]
  RCVRN (106980636): recoverin [K13764]
  SAG (106975899): S-arrestin [K19627]
  GNAT2 (106977827): guanine nucleotide-binding protein G(t) subunit alpha-2 [K04631]
  GNAT1 (106979274): guanine nucleotide-binding protein G(t) subunit alpha-1 isoform X5 [K04631]
  GNB1 (106984654): guanine nucleotide-binding protein G(I)/G(S)/G(T) subunit beta-1 [K04536]
  GNGT1 (106969996): guanine nucleotide-binding protein G(T) subunit gamma-T1 [K04548]
  RGS9 (106975338): regulator of G-protein signaling 9 isoform X1 [K13765]
  PDE6A (106985389): rod cGMP-specific 3',5'-cyclic phosphodiesterase subunit alpha [K08718; EC 3.1.4.35]
  PDE6B (106981835): rod cGMP-specific 3',5'-cyclic phosphodiesterase subunit beta isoform X1 [K13756; EC 3.1.4.35]
  PDE6G (106987398): retinal rod rhodopsin-sensitive cGMP 3',5'-cyclic phosphodiesterase subunit gamma [K13759]
  GUCY2D (106972445): retinal guanylyl cyclase 1 [K12321; EC 4.6.1.2]
  106976443: guanylate cyclase D-like [K12321; EC 4.6.1.2]
  GUCY2F (106973153): retinal guanylyl cyclase 2 [K12322; EC 4.6.1.2]
  GUCA1A (106973972): guanylyl cyclase-activating protein 1 [K08328]
  GUCA1C (106972267): guanylyl cyclase-activating protein 3 [K08328]
  GUCA1B (106973986): guanylyl cyclase-activating protein 2 [K08328]
  SLC24A1 (106980660): sodium/potassium/calcium exchanger 1 isoform X1 [K13749]
  CALML4 (106980445): LOW QUALITY PROTEIN: calmodulin-like protein 4 [K02183]
  CALM1 (106987911): calmodulin-1 [K02183]
  CALM2 (106977221): calmodulin-2 [K02183]
  CALML6 (106984637): calmodulin-like protein 6 isoform X1 [K02183]
  CALM3 (106973635): calmodulin-3 [K02183]
  106988136: calmodulin-like protein 3 [K02183]
  106988135: calmodulin-like [K02183]
  CNGA1 (106975011): cGMP-gated cation channel alpha-1 [K04948]
  CNGB1 (106977011): cyclic nucleotide-gated cation channel beta-1 [K04952]

Compounds on the reference map, across all species:
Calcium cation; GMP; Potassium cation; Magnesium cation; Retinal; 3',5'-Cyclic GMP; Sodium cation; 11-cis-Retinal

Related pathways:
  Retinol metabolism
